Protein homeostasis > ubiquitin-proteasome system > ubiquitin-fold protein conjugation > Cullin-based ubiquitylation complexes > SKP1-CUL1-FBX (SCF) E3 ubiquitin ligase complexes > UBQ-E2-recruiting component RBX1
Spirodela polyrhiza, MapMan bin assignment (PLAZA 5.0)

Identifier: 19.2.2.8.1.3
Parent bin: Protein homeostasis > ubiquitin-proteasome system > ubiquitin-fold protein conjugation > Cullin-based ubiquitylation complexes > SKP1-CUL1-FBX (SCF) E3 ubiquitin ligase complexes

Genes assigned to this bin (2):
- Spipo27G0010400
- Spipo3G0078000
